Gluconeogenesis in Kinneretia aquatilis

Class: Carbohydrate biosynthesis. Proteins placed by automatic annotation (unreviewed entries).

Member: phosphoenolpyruvate carboxykinase (GTP) (EC 4.1.1.32). Genes: pckG (C1O66_17340, A0A2N8L080)
  oxaloacetate + GTP = phosphoenolpyruvate + GDP + CO2 [RHEA:10388]
Member: pyruvate, water dikinase (EC 2.7.9.2). Genes: C1O66_08070 (A0A2N8KVK6)
  pyruvate + ATP + H2O = phosphoenolpyruvate + AMP + phosphate + 2 H(+) [RHEA:11364]
Member: glucose-6-phosphate isomerase (EC 5.3.1.9). Genes: pgi (C1O66_01240, A0A2N8L2Y3)
  alpha-D-glucose 6-phosphate = beta-D-fructose 6-phosphate [RHEA:11816]
Member: triose-phosphate isomerase (EC 5.3.1.1). Genes: tpiA (C1O66_23010, A0A2N8KTB7)
  D-glyceraldehyde 3-phosphate = dihydroxyacetone phosphate [RHEA:18585]
